Protein modification > phosphorylation > TKL protein kinase superfamily > RLCK-VII receptor-like protein kinase families > receptor-like protein kinase (RLCK-VIIa)
Spirodela polyrhiza, MapMan bin assignment (MapMan store resource 545)

Identifier: 18.4.1.37.1
Parent bin: Protein modification > phosphorylation > TKL protein kinase superfamily > RLCK-VII receptor-like protein kinase families

Genes assigned to this bin (24):
spipo0g0046200, spipo0g0182100, spipo11g0015100, spipo11g0026700, spipo11g0046300, spipo11g0056300, spipo12g0065000, spipo15g0002700, spipo17g0032100, spipo1g0025200, spipo22g0022300, spipo22g0034000, spipo23g0016600, spipo23g0016900, spipo23g0030200, spipo29g0018600, spipo29g0024900, spipo2g0069200, spipo3g0010700, spipo3g0019900, spipo3g0040700, spipo3g0084400, spipo5g0054100, spipo5g0077400
